External stimuli response > temperature > sensing and signalling > thermomorphogenesis regulation
Cucumis sativus, MapMan bin assignment (MapMan store resource 536)

Identifier: 26.4.1.4
Parent bin: External stimuli response > temperature > sensing and signalling
Child terms with annotated genes: External stimuli response > temperature > sensing and signalling > thermomorphogenesis regulation > MAP4K-type protein kinase (TOT3) (1); External stimuli response > temperature > sensing and signalling > thermomorphogenesis regulation > MAP4K-type accessory protein kinase (TOI4/5) (1)

External stimuli response > temperature > sensing and signalling > thermomorphogenesis regulation > MAP4K-type protein kinase (TOT3) (1):
- csav3_5g027350

External stimuli response > temperature > sensing and signalling > thermomorphogenesis regulation > MAP4K-type accessory protein kinase (TOI4/5) (1):
- csav3_3g000900
